Organism: Catenovulum maritimum. Proteins placed by automatic annotation (unreviewed entries).

Sub-pathway: UDP from UMP (UMPK route)
Step 1 of 1: UMP kinase (EC 2.7.4.22). Genes: pyrH (XM47_08815, A0A0J8GRJ3)
  UMP + ATP = UDP + ADP [RHEA:24400]

Sub-pathway: CTP from UDP
Step 2 of 2: CTP synthase (glutamine hydrolyzing) (EC 6.3.4.2). Genes: pyrG (XM47_08510, A0A0J8GXD4)
  UTP + L-glutamine + ATP + H2O = CTP + L-glutamate + ADP + phosphate + 2 H(+) [RHEA:26426]
  L-glutamine + H2O = L-glutamate + NH4(+) [RHEA:15889]
  UTP + NH4(+) + ATP = CTP + ADP + phosphate + 2 H(+) [RHEA:16597]

Pathway: CTP biosynthesis via de novo pathway (pyrimidine metabolism) in Catenovulum maritimum.
